Glutathione biosynthesis in Plasmodium ovale

Class: Sulfur metabolism. Proteins placed by automatic annotation (unreviewed entries).

Sub-pathway: glutathione from L-cysteine and L-glutamate
Step 2 of 2: glutathione synthase (EC 6.3.2.3). Genes: GS (POCGH01_10029400, A0A1D3U900)
  gamma-L-glutamyl-L-cysteine + glycine + ATP = glutathione + ADP + phosphate + H(+) [RHEA:13557]

Not placed at a step:
Other members. Genes: gammaGCS (POCGH01_07026300, A0A1D3U7Q8)
